Gibberellin biosynthesis I (non C-3, non C-13 hydroxylation)

Organism: Corymbia citriodora
Source: Plant Reactome R-CCI-1119625; GO: gibberellin biosynthetic process (GO:0009686)

Inferred computationally, by protein orthology, from the curated rice pathway; names of forms and residue numbers follow that pathway's proteins.

Part of: Hormone signaling, transport, and metabolism

Steps in order:

Step 1. GA12+O2+alpha-ketoglutarate->GA15+CO2+succinate
Inputs: GA12 + O2 + 2OG
Outputs: GA15 + CO2 + SUCCA
Location: cytosol
Where:
  GA12 = gibberellin A12
  2OG = 2-oxoglutarate(2-)
  GA15 = gibberellin A15 (diacid form)
  SUCCA = succinate(2-)
Followed by: step 2

Step 2. GA15+alpha-ketoglutarate+O2->GA24+succinate+CO2+H2O
Inputs: GA15 + 2OG + O2
Outputs: GA24 + SUCCA + CO2 + H2O
Location: cytosol
Catalysed by: gibberellin 20-oxidase, 2-oxoglutarate-dependent dioxygenase activity (EC 1.14.11)
Where:
  GA24 = gibberellin A24
  gibberellin 20-oxidase = any of Homologues of gibberellin 2-beta-dioxygenase 7 (LOC_OS07G01340.1), Homologues of oxidoreductase (LOC_OS01G09300.1)
  Homologues of gibberellin 2-beta-dioxygenase 7 (LOC_OS07G01340.1) = any of gene-BT93_H1768, gene-BT93_C1709
  Homologues of oxidoreductase (LOC_OS01G09300.1) = any of gene-BT93_C2067, gene-BT93_C2068, gene-BT93_L2029
Followed by: step 4, step 3

Step 3. GA24+O2+alpha-ketoglutarate->GA9+CO2+succinate
Inputs: GA24 + O2 + 2OG
Outputs: GA9 + CO2 + SUCCA
Location: cytosol
Where:
  GA9 = gibberellin A9

Step 4. GA24+O2+alpha-ketoglutarate->GA25+CO2+succinate
Inputs: GA24 + O2 + 2OG
Outputs: GA25 + CO2 + SUCCA
Location: cytosol
Where:
  GA25 = gibberellin A25

Members (5): gene-BT93_C1709, gene-BT93_C2067, gene-BT93_C2068, gene-BT93_H1768, gene-BT93_L2029